Pyridoxine 5'-phosphate biosynthesis in Streptomyces klenkii

Class: Cofactor biosynthesis. Proteins placed by automatic annotation (unreviewed entries).

Sub-pathway: pyridoxine 5'-phosphate from D-erythrose 4-phosphate
Step 3 of 5: phosphoserine transaminase (EC 2.6.1.52). Genes: serC (D7231_20825, A0A3B0BCD7)
  O-phospho-L-serine + 2-oxoglutarate = 3-phosphooxypyruvate + L-glutamate [RHEA:14329]
  4-(phosphooxy)-L-threonine + 2-oxoglutarate = (R)-3-hydroxy-2-oxo-4-phosphooxybutanoate + L-glutamate [RHEA:16573]
